Gut microbiome atlas model msp_0632: Tryptophan metabolism
Organism: unclassified Ruminococcaceae (metagenomic species pangenome msp_0632)
8 reactions.
The model file names no subsystems; reactions are grouped by the subsystem or pathway that their identifiers have in BiGG, VMH, KEGG or MetaCyc, so a group may be only a fragment of its pathway.

- H2O + L-Tryptophan → NH3 + Pyruvate + indol in the cytosol. L-Tryotophan indole-lyase (deaminating) (EC 4.1.99.1), no gene assigned.
- O2 + L-Tryptophan → H2O + CO2 + Indole-3-acetamide in the cytosol. L-Tryptophan:oxygen 2-oxidoreductase(decarboxylating) (EC 1.13.12.3), no gene assigned.
- H2O + Formylanthranilate ⇌ Formate + H+ + Anthranilate in the cytosol. N-Formylanthranilate amidohydrolase (EC 3.5.1.9), no gene assigned.
- H2O + N-Formylkynurenine ⇌ Formate + H+ + L-Kynurenine in the cytosol. N-Formyl-L-kynurenine amidohydrolase (EC 3.5.1.9), no gene assigned.
- H2O + 5-Hydroxy-N-formylkynurenine ⇌ Formate + H+ + 5-Hydroxykynurenine in the cytosol. Aryl-formylamine amidohydrolase (EC 3.5.1.9), no gene assigned.
- H2O + NAD + Indoleacetaldehyde → NADH + 2 H+ + Indoleacetate in the cytosol. Indole-3-acetaldehyde:NAD+ oxidoreductase (EC 1.2.1.3), no gene assigned.
- 2 H2O + 3-Indoleacetonitrile ⇌ NH3 + Indoleacetate in the cytosol. 3-Indoleacetonitrile aminohydrolase (EC 3.5.5.1), no gene assigned.
- H2O + NAD + 5-Hydroxyindoleacetaldehyde → NADH + 2 H+ + 5-Hydroxyindoleacetate in the cytosol. 5-Hydroxyindoleacetaldehyde:NAD+ oxidoreductase (EC 1.2.1.3), no gene assigned.